EMBL GEMs Stenotrophomonas daejeonensis JCM 16244: Exchange and demand reactions
Organism: Stenotrophomonas daejeonensis JCM 16244
131 reactions.

Boundary reactions, extracellular space, both ways: D-Glucose; H2O; H+; 2-Phosphoglycolate; 3,4-Dihydroxybenzoate; L-Leucine; 3-Oxoadipate; 4-Aminobenzoate; 4-Hydroxybenzoate; L-Alanine; Chloride; Dextrin; 4-Aminobutanoate; Acetaldehyde; Acetate; Choline; Phosphate; Adenosine; Ammonium; Adenine; L-Malate; D-Alanyl-D-alanine; L-Cysteine; D-Alanine; L-Arginine; Fe3+; L-Aspartate; Arsenite; Arsenate; Potassium; Beta-Alanine; Methanol; Butanol; Butyrate (n-C4:0); Benzoate; Calcium; Citrate; Magnesium; Mn2+; Co2+; Zinc; Succinate; Formate; Cold adapted KDO(2)-lipid (A); CO2; Cu2+; Cu+; O2; L-Glutamate; Cytidine; Deoxyadenosine; Decanoate (n-C10:0); Deoxycytidine; Dodecanoate (n-C12:0); 2-Dehydro-3-deoxy-D-gluconate; D-Lactate; Dimethyl sulfide; Dimethyl sulfoxide; Deoxyuridine; Phosphoethanolamine KDO(2)-lipid (A); Hexadecanoate (n-C16:0); Hexadecenoate (n-C16:1); Octadecanoate (n-C18:0); Octadecenoate (n-C18:1); Tetradecanoate (n-C14:0); Ethanol; H2; Fe2+; Enterochelin; Fe-enterobactin; Folate; D-Fructose; Fumarate; Sn-Glycero-3-phosphoethanolamine; D-Galactose; D-Gluconate; D-Glucuronate; Glycine betaine; Glycerol; Guanine; Hydrogen sulfide; L-Homoserine; 4-Hydroxyphenylacetate; Hypoxanthine; Isobutyrate; L-Isoleucine; KDO(2)-lipid IV(A); Lactose; Laminaribiose; Laminarin (n=30 repeat units, beta -1,3 glc); Maltoheptaose; D-Mannose 1-phosphate; Mannotetraose; L-Methionine; Molybdate; Undecaprenyl-diphospho-N-acetylmuramoyl-(N-acetylglucosamine)-L-ala-D-glu-meso-2,6-diaminopimeloyl-D-ala-D-ala; Nitrous oxide; NMN; Nitrite; N Ribosylnicotinamide C11H15N2O5; Nitrate; Nitric oxide; Uridine; Oxaloacetate; Octanoate (n-C8:0); Phenylacetic acid; Propionate (n-C3:0); Putrescine; Pyridoxine; Pyruvate; Sulfate; L-Valine; Spermidine; Shikimate; Sulfite; Sulfur; Sucrose; D-tartrate; L-tartrate; Thymidine; Toluene; Thiosulfate; Tetradecenoate (n-C14:1); Xanthine.
Boundary reactions, cytosol, leaves the system: 2-Octaprenyl-6-hydroxyphenol; 4-Hydroxy-benzyl alcohol; 5'-deoxyribose; Bis-molybdopterin guanine dinucleotide; Heme O; Lipoate (protein bound); Siroheme.